Organism: Fusobacterium equinum. Proteins placed by automatic annotation (unreviewed entries).

Member: glucosamine-1-phosphate N-acetyltransferase (EC 2.3.1.157); UDP-N-acetylglucosamine diphosphorylase (EC 2.7.7.23). Genes: glmU (HMPREF3206_00808, A0A133NFF9)
  alpha-D-glucosamine 1-phosphate + acetyl-CoA = N-acetyl-alpha-D-glucosamine 1-phosphate + CoA + H(+) [RHEA:13725]
  N-acetyl-alpha-D-glucosamine 1-phosphate + UTP + H(+) = UDP-N-acetyl-alpha-D-glucosamine + diphosphate [RHEA:13509]
Member: UDP-3-O-(3-hydroxymyristoyl)glucosamine N-acyltransferase (EC 2.3.1.191). Genes: lpxD (HMPREF3206_01767, A0A133N853)
  a UDP-3-O-[(3R)-3-hydroxyacyl]-alpha-D-glucosamine + a (3R)-hydroxyacyl-[ACP] = a UDP-2-N,3-O-bis[(3R)-3-hydroxyacyl]-alpha-D-glucosamine + holo-[ACP] + H(+) [RHEA:53836]

Pathway: LPS lipid A biosynthesis (bacterial outer membrane biogenesis) in Fusobacterium equinum.
